# Naphthalene degradation - Sphingosinicella microcystinivorans
KEGG pathway smic00626
Organism: Sphingosinicella microcystinivorans (Prokaryotes > Bacteria > Alphaproteobacteria > Sphingosinicella)
The steps and any description are KEGG's general ones. This genome's genes are matched to them by orthology.
Class: Metabolism > Xenobiotics biodegradation and metabolism

Reactions:
  1-Hydroxymethylnaphthalene => 1-Naphthaldehyde. 1-Hydroxymethylnaphthalene + NAD+ <=> 1-Naphthaldehyde + NADH + H+ (R06917, EC 1.1.1.1). Catalysed by S-(hydroxymethyl)glutathione dehydrogenase / alcohol dehydrogenase: adhC (SmB9_28820).
  (2-Naphthyl)methanol => 2-Naphthaldehyde. (2-Naphthyl)methanol + NAD+ <=> 2-Naphthaldehyde + NADH + H+ (R06927, EC 1.1.1.1). Catalysed by S-(hydroxymethyl)glutathione dehydrogenase / alcohol dehydrogenase: adhC.
